Organism: Bos taurus
Category: Protein Pathway / Gene Regulatory; Cytokine Signaling; Cellular Response
Propagated by homology from SMP0067587

Reactions and transport:
1. Transport: Signal transducer and activator of transcription 3 (STAT3) [Cytoplasm] => Signal transducer and activator of transcription 3 (STAT3) [Nucleus]

Regulation:
[Non-receptor tyrosine-protein kinase TYK2:Phosphate] activates (+) Signal transducer and activator of transcription 3 (STAT3)
[Phosphate:Tyrosine-protein kinase JAK1] activates (+) Signal transducer and activator of transcription 3 (STAT3)
Serine/threonine-protein kinase mTOR (MTOR) activates (+) Signal transducer and activator of transcription 3 (STAT3)
Mitogen-activated protein kinase 1 (MAPK1) activates (+) Signal transducer and activator of transcription 3 (STAT3)

Proteins:
Serine/threonine-protein kinase mTOR (MTOR, E1BFB4); Mitogen-activated protein kinase 1 (MAPK1, A2VE60); Activated CDC42 kinase 1 (TNK2, O02742); Signal transducer and activator of transcription 3 (STAT3, P61635)

Metabolites:
Phosphate

Summary:
The STAT3 signalling pathway is a pathway activated by many different cytokines. It has also been found to be activated by many carcinogens. Cytokines are small proteins. These proteins are released by some of the cells in the immune system, and are vital to signalling pathways in the body of mammals. STAT3 is very important in the activation of the expression of certain mediators in the liver. STAT3 binds at the phosphotyrosine receptor which in turn phosphorylates tyrosine 705 at the C-terminal domain of STAT3, activating STAT3. If a receptor is missing tyrosine-kinase activity it will find tyrosine-kinases that are associated to the receptor, including JAK and Src when it is time for ligand engagement. Thanks to this recruitment, STAT3 is phosphorylated through the tyrosine phosphorylation cascade. This means that STAT3 is now activated, and its compounds disconnect from the receptor site, and relocate to the nucleus. Once there, the compounds bind to DNA response elements, and take part in many processes against target genes, such as apoptosis and cell proliferation, regulating their transcription.

References:
PMID 9312079, PMID 11799118, PMID 19393038

Pathway: Stat3 Signaling Pathway (SMP0120936, PW122199)